One subsystem of EMBL GEMs Microbulbifer donghaiensis CGMCC 1 7063, a genome-scale metabolic model of Microbulbifer donghaiensis CGMCC 1 7063: 3 reactions and 4 genes.
The model file names no subsystems; reactions are grouped by the subsystem or pathway that their identifiers have in BiGG, VMH, KEGG or MetaCyc, so a group may be only a fragment of its pathway.

- ATP + Bicarbonate + Pyruvate → ADP + H+ + Oxaloacetate + Phosphate in the cytosol. Pyruvate carboxylase (EC 6.4.1.1), encoded by WP_073271779.1 or WP_073276865.1.
- NAD+ + Dihydrolipoamide → H+ + NADH + Lipoamide in the cytosol. Pyruvate dehydrogenase (dihydrolipoamide dehydrogenase) reversible (EC 1.8.1.4), encoded by WP_073274586.1.
- 2-Oxoglutarate + H+ + Lipoamide ⇌ CO2 + S Succinyldihydrolipoamide in the cytosol. Oxoglutarate dehydrogenase (lipoamide) (EC 1.2.4.2), encoded by WP_073272260.1.

Subsystem: TCA cycle